# Haptolina ericina virus isolate RF02

Carbohydrate-active enzymes of this genome, by CAZy family (locus or protein name [GenBank protein]).
Taxonomy ID: 1499985
Lineage: Viruses; Varidnaviria; Bamfordvirae; Nucleocytoviricota; Megaviricetes; Imitervirales; Paramivirineae; Mesomimiviridae; Tethysvirus; Tethysvirus norvegense
GlycosylTransferases (GT) in 5 proteins

GT2 (1): Glycotransferase, family 2 [XPO57126.1]
GT7 (1): glycosyltransferase, family 7 (fragment) [XPO57107.1]
GT25 (1): glycosyl transferase, family 25 [XPO57157.1]
GT75 (2): ORF (fragment) [XPO57023.1]; ORF (fragment) [XPO57394.1]